Pathway: Nitrogen metabolism - Leptopilina heterotoma
KEGG pathway lht00910
Organism: Leptopilina heterotoma (Eukaryotes > Animals > Insects > Hymenoptera)
Genes are placed on KEGG's reference pathway by orthology. The organism may not use every step.
Only part of this genome's gene assignments is listed here.
Class: Metabolism > Energy metabolism

[Reactions]
  Ammonia => L-Glutamine. ATP + L-Glutamate + Ammonia <=> ADP + Orthophosphate + L-Glutamine (R00253, EC 6.3.1.2). Catalysed by glutamine synthetase: Gs2 (122505519).
  L-Glutamate <=> Ammonia. L-Glutamate + NAD+ + H2O <=> 2-Oxoglutarate + Ammonia + NADH + H+ (R00243, EC 1.4.1.3). Catalysed by glutamate dehydrogenase (NAD(P)+): Gdh (122504743), 122504744.
  L-Glutamate <=> Ammonia. L-Glutamate + NADP+ + H2O <=> 2-Oxoglutarate + Ammonia + NADPH + H+ (R00248, EC 1.4.1.3). Catalysed by glutamate dehydrogenase (NAD(P)+): Gdh, 122504744.
  L-Glutamine => L-Glutamate. 2 L-Glutamate + NAD+ <=> L-Glutamine + 2-Oxoglutarate + NADH + H+ (R00093, EC 1.4.1.14). Catalysed by glutamate synthase (NADH): 122508094.
  CO2 => HCO3-. HCO3- + H+ <=> CO2 + H2O (R10092, EC 4.2.1.1). Catalysed by carbonic anhydrase: CAH1 (122499423), 122509538, 122509540, 122509545.
